MapMan bin: External stimuli response > pathogen > effector-triggered immunity (ETI) network > TNL-mediated effector-triggered immunity > regulatory protein (ADR)
Species: Lotus japonicus
Database: MapMan bin assignment (PLAZA 5.0)
Identifier: 26.9.2.1.2
Parent bin: External stimuli response > pathogen > effector-triggered immunity (ETI) network > TNL-mediated effector-triggered immunity

Genes assigned to this bin (2):
- Lj5g0004486
- Lj5g0007019
